Organism: Homo sapiens

Predicted complexes listed under this subunit:
- [this subunit], LENG1 [hu.MAP]
- [this subunit], ZC3H18 [hu.MAP3]
- [this subunit], USP45, LENG1 [hu.MAP]
- [this subunit], ZC3H18, SRRT [hu.MAP3]
- [this subunit], PRP4K, ZC3H18 [hu.MAP2]
- [this subunit], PRP4K, ZC3H18, SRRT [hu.MAP2]
- [this subunit], RBBP6, ZC3H18, SRRT [hu.MAP3]
- MTREX, [this subunit], PRP4K, ZC3H18, SRRT [hu.MAP2]

Subunit: NCBP2